Pathway: Sphingolipid metabolism - Oenococcus sicerae
KEGG pathway osi00600
Organism: Oenococcus sicerae (Prokaryotes > Bacteria > Bacilli > Oenococcus)
The steps and any description are KEGG's general ones. This genome's genes are matched to them by orthology.
Only part of this genome's gene assignments is listed here.
Class: Metabolism > Lipid metabolism

## Reactions
Digalactosylceramide => Galactosylceramide. Digalactosylceramide + H2O <=> Galactosylceramide + D-Galactose (R04019, EC 3.2.1.22). Catalysed by alpha-galactosidase: DLJ48_00350.
Lactosylceramide => Glucosylceramide. Lactosylceramide + H2O <=> Glucosylceramide + D-Galactose (R03355, EC 3.2.1.23). Catalysed by beta-galactosidase: DLJ48_02340.
alpha-D-Galactosyl-(1->4)-beta-D-galactosyl-(1->4)-beta-D-glucosyl-(1<->1)-ceramide => Lactosylceramide. alpha-D-Galactosyl-(1->4)-beta-D-galactosyl-(1->4)-beta-D-glucosyl-(1<->1)-ceramide + H2O <=> D-Galactose + Lactosylceramide (R03618, EC 3.2.1.22). Catalysed by alpha-galactosidase: DLJ48_00350.
